Organism: Solanum tuberosum
Source: MapMan bin assignment (Mercator4 v7, UniTato)

Genes assigned to this bin (3):
- Soltu.DM.05G026480
- Soltu.DM.10G028180
- Soltu.DM.07G028270

MapMan bin: Cell division > DNA replication > organelle machinery > genome stability maintenance > recombinase *(RecA)
Identifier: 12.1.6.8.1
Parent bin: Cell division > DNA replication > organelle machinery > genome stability maintenance
